fatty acid β-oxidation II (peroxisome)

Organism: Aquilegia coerulea
Source: AcoeruleaCyc enzyme list, placed on PMN pathways by enzyme name (computationally predicted pathway/genome database)

Identifier: PWY-5136
Synonyms: fatty acid β-oxidation II (plants)
Pathway class: Fatty Acid Degradation
Part of: superpathway of glyoxylate cycle and fatty acid degradation
Linked pathways: a (2E)-2-enoyl-CoA -> fatty acid β-oxidation III (unsaturated, odd number); a 2,3,4-saturated (3S)-3-hydroxyacyl-CoA -> unsaturated, even numbered fatty acid β-oxidation
Evidence in the reference record: computational

Summary (from the reference record of this pathway):
The major site for fatty acid β-oxidation in animal cells is the mitochondrion. In plant cells, on the other side, the major sites are the peroxisome and glyoxysome (a specialized peroxisome found only in germinating seeds). The mitochondrion is also active, but is most likely reponsible only for degradation of branched-chain fatty acids. Another major difference lies in the structure of the enzymes. In animal mitochondria each enzyme of β-oxidation is a separate soluble protein. In contrast, plant peroxisomes and glyoxysomes contain multifunctional proteins (MFP) that catalyze multiple steps of the pathway. The main biochemical difference between the animal and bacterial β-oxidation pathway (see fatty acid β-oxidation I (generic)) and the plant peroxisomal counterpart lies in the first step, which converts an acyl-CoA to a (2E)-2-enoyl-CoA. In bacteria or animal mitochondria, this reaction is catalyzed by acyl-CoA dehydrogenase. The electrons removed by the oxidation pass through the respiratory chain to oxygen, generating water as the final product. In plant peroxisomes, this reaction is catalyzed by short-chain acyl-CoA oxidase. The electrons pass directly to oxygen and produce hydrogen peroxide, which is immediately cleaved by peroxisomal catalases. It is still debated whether fatty acids are activated to acyl-CoAs prior or after their transportation into peroxisomes. Two peroxisomal acyl-CoA synthetases have been recently identified and characterized from Arabidopsis thaliana [PMID 12366803]. Both enzymes are able to activate the full spectrum of fatty acids naturally found in the seed, and both genes are strongly induced during seed germination. These observations suggest that the two peroxisomal enzymes are involved in the fatty acid β-oxidation pathway.

Steps:
1. a 2,3,4-saturated fatty acid + coenzyme A + ATP => a 2,3,4-saturated fatty acyl CoA + diphosphate + AMP (EC 6.2.1; ACYLCOASYN-RXN)
   no enzyme is linked to this step in the database
2. a 2,3,4-saturated fatty acyl CoA + dioxygen => a (2E)-2-enoyl-CoA + hydrogen peroxide (EC 1.3.3.6; RXN-11026)
   enzyme: acyl-CoA oxidase, encoded by Aqcoe5G317400, Aqcoe3G275600, Aqcoe1G246600, Aqcoe1G417400
3. a (2E)-2-enoyl-CoA + H2O <=> a 2,3,4-saturated (3S)-3-hydroxyacyl-CoA (EC 4.2.1.17; ENOYL-COA-HYDRAT-RXN)
   enzyme: enoyl-CoA hydratase, encoded by Aqcoe5G090700, Aqcoe7G223300, Aqcoe7G169400, Aqcoe7G380800, Aqcoe7G169500, Aqcoe1G237600
4. a 2,3,4-saturated (3S)-3-hydroxyacyl-CoA + NAD+ <=> a 2,3,4-saturated 3-oxoacyl-CoA + NADH + H+ (EC 1.1.1.35; OHACYL-COA-DEHYDROG-RXN)
   enzyme: 3-hydroxyacyl-CoA dehydrogenase, encoded by Aqcoe5G090700, Aqcoe7G223300, Aqcoe7G169400, Aqcoe7G380800, Aqcoe7G169500, Aqcoe1G237600
5. a 2,3,4-saturated 3-oxoacyl-CoA + coenzyme A => a 2,3,4-saturated fatty acyl CoA + acetyl-CoA (EC 2.3.1.16; KETOACYLCOATHIOL-RXN)
   enzyme: Acetyl-CoA C-acyltransferase, encoded by Aqcoe2G389400

Genes (11): Aqcoe5G317400, Aqcoe3G275600, Aqcoe1G246600, Aqcoe1G417400, Aqcoe5G090700, Aqcoe7G223300, Aqcoe7G169400, Aqcoe7G380800, Aqcoe7G169500, Aqcoe1G237600, Aqcoe2G389400
